Organism: Homo sapiens
Evidence: text mining, prediction, high-throughput screens or automatic expansion of pathway diagrams; not curated as such by hand

Text-mined or predicted regulation:
KLF1 (Krueppel-like factor 1) induces transcription of [this gene product] [ExTRI; PMID 21807894]
Transcription factors without a cited paper, each regulates transcription of [this gene product]: GATA1 [ENCODE-proximal]; SPI1 [ENCODE-proximal, JASPAR, PAZAR, DoRothEA confidence C]

Target: DNASE2
Identifier: O00115
Protein name: Deoxyribonuclease-2-alpha